Fructose and mannose metabolism in Aspergillus flavus (strain ATCC 200026 / FGSC A1120 / NRRL 3357 / JCM 12722 / SRRC 167)
Subsystem of Path2Models BMID000000140753, a genome-scale metabolic model of Aspergillus flavus (strain ATCC 200026 / FGSC A1120 / NRRL 3357 / JCM 12722 / SRRC 167). It holds 19 reactions and 26 genes.
The model assigns no subsystems; reactions are grouped by the KEGG pathway of their KEGG reaction, so a group may be only a fragment of its pathway. Arrows are two-way because the pipeline did not curate directions.

1. D-fructose-1,6-bisphosphate D-glyceraldehyde-3-phosphate-lyase (glycerone-phosphate-forming) (MNXR2184_i), EC 4.1.2.13
   D-fructofuranose 1,6-bisphosphate(4-) <=> D-glyceraldehyde 3-phosphate + glycerone phosphate  (intracellular)
   Genes: AFLA_030930 or AFLA_119950

2. D-glyceraldehyde-3-phosphate aldose-ketose-isomerase (MNXR5115_i), EC 5.3.1.1
   glycerone phosphate <=> D-glyceraldehyde 3-phosphate  (intracellular)
   Genes: AFLA_094630 or AFLA_133950

3. D-Fructose 1-phosphate D-glyceraldehyde-3-phosphate-lyase (MNXR2185_i), EC 4.1.2.13
   D-glyceraldehyde + glycerone phosphate <=> D-fructofuranose 1-phosphate(2-)  (intracellular)
   Genes: AFLA_030930 or AFLA_119950

4. ATP:D-fructose 1-phosphotransferase (MNXR20480_i), EC 2.7.1.3
   H(+) + ADP + D-fructofuranose 1-phosphate(2-) <=> beta-D-fructofuranose + ATP  (intracellular)
   Genes: AFLA_081250

5. D-Glucitol:NAD+ 2-oxidoreductase (MNXR55906_i), EC 1.1.1.12, 1.1.1.14, 1.1.1.15, 1.1.1.9
   H(+) + NADH(2-) + beta-D-fructofuranose <=> D-glucitol + NAD(+)  (intracellular)
   Genes: AFLA_042010 or AFLA_049230 or AFLA_083240 or AFLA_097930 or AFLA_107550

6. D-Mannitol:NAD+ 2-oxidoreductase (MNXR56588_i), EC 1.1.1.11, 1.1.1.67
   H(+) + NADH(2-) + beta-D-fructofuranose <=> D-mannitol + NAD(+)  (intracellular)
   Genes: AFLA_040380

7. D-Mannitol-1-phosphate:NAD+ 5-oxidoreductase (MNXR35749_i), EC 1.1.1.140, 1.1.1.17
   H(+) + NADH(2-) + beta-D-fructofuranose 6-phosphate(2-) <=> NAD(+) + D-sorbitol-6-phosphate  (intracellular)
   Genes: AFLA_043980

8. ATP:D-fructose 6-phosphotransferase (MNXR35952_i), EC 2.7.1.1, 2.7.1.4
   H(+) + ADP + beta-D-fructofuranose 6-phosphate(2-) <=> beta-D-fructofuranose + ATP  (intracellular)
   Genes: AFLA_073260 or AFLA_130070

9. Protein-N(pai)-phosphohistidine:sugar N(pai)-phosphotransferase (MNXR59461_i), EC 2.7.1.69
   2 H(+) + Protein histidine + D-fructofuranose 1-phosphate(2-) <=> beta-D-fructofuranose + Protein N(pi)-phospho-L-histidine  (intracellular)
   Genes: AFLA_081250

10. Protein-N(pai)-phosphohistidine:sugar N(pai)-phosphotransferase (MNXR15097_i), EC 2.7.1.69
   2 H(+) + D-mannopyranose 6-phosphate(2-) + Protein histidine <=> D-mannopyranose + Protein N(pi)-phospho-L-histidine  (intracellular)
   Genes: AFLA_073260 or AFLA_130070

11. ATP:D-mannose 6-phosphotransferase (MNXR2949_i), EC 2.7.1.1, 2.7.1.7
   H(+) + D-mannopyranose 6-phosphate(2-) + ADP <=> D-mannopyranose + ATP  (intracellular)
   Genes: AFLA_073260 or AFLA_130070

12. ATP:D-fructose-6-phosphate 1-phosphotransferase (MNXR39694_i), EC 2.7.1.11
   H(+) + D-fructofuranose 1,6-bisphosphate(4-) + ADP <=> ATP + beta-D-fructofuranose 6-phosphate(2-)  (intracellular)
   Genes: AFLA_024480 or AFLA_119290 or AFLA_027310

13. D-Fructose-1,6-bisphosphate 1-phosphohydrolase (MNXR39683_i), EC 3.1.3.11
   H2O + D-fructofuranose 1,6-bisphosphate(4-) <=> beta-D-fructofuranose 6-phosphate(2-) + phosphate  (intracellular)
   Genes: AFLA_027310 or AFLA_024480 or AFLA_119290

14. beta-D-fructose-2,6-bisphosphate 2-phosphohydrolase (MNXR35756_i), EC 3.1.3.25, 3.1.3.46
   H2O + beta-D-fructofuranose 2,6-bisphosphate(4-) <=> beta-D-fructofuranose 6-phosphate(2-) + phosphate  (intracellular)
   Genes: AFLA_054870 or AFLA_076770

15. ATP:D-fructose-6-phosphate 2-phosphotransferase (MNXR33784_i), EC 2.7.1.105, 2.7.1.11
   H(+) + beta-D-fructofuranose 2,6-bisphosphate(4-) + ADP <=> ATP + beta-D-fructofuranose 6-phosphate(2-)  (intracellular)
   Genes: AFLA_022220

16. D-mannose-6-phosphate aldose-ketose-isomerase (MNXR35641_i), EC 5.3.1.8
   beta-D-fructofuranose 6-phosphate(2-) <=> D-mannopyranose 6-phosphate(2-)  (intracellular)
   Genes: AFLA_018140 or AFLA_111260

17. D-mannose 6-phosphate 1,6-phosphomutase (MNXR4351_i), EC 5.4.2.8
   alpha-D-mannose 1-phosphate(2-) <=> D-mannopyranose 6-phosphate(2-)  (intracellular)
   Genes: AFLA_037710 or AFLA_065080

18. GTP:alpha-D-mannose-1-phosphate guanylyltransferase (MNXR3412_i), EC 2.7.7.13
   H(+) + GTP + alpha-D-mannose 1-phosphate(2-) <=> diphosphate(3-) + GDP-alpha-D-mannose  (intracellular)
   Genes: AFLA_027500 or AFLA_036250

19. GDP:D-mannose-1-phosphate guanylyltransferase (MNXR55693_i), EC 2.7.7.22
   H(+) + GDP-alpha-D-mannose + phosphate <=> H(+) + GDP(2-) + alpha-D-mannose 1-phosphate(2-)  (intracellular)
   Genes: AFLA_027500 or AFLA_036250